Pathway: C5-Branched dibasic acid metabolism - Methylobacterium terrae
KEGG pathway mtea00660
Organism: Methylobacterium terrae (Prokaryotes > Bacteria > Alphaproteobacteria > Methylobacterium)
Derived from the reference map by orthology, which does not show that the pathway is active here.
Class: Metabolism > Carbohydrate metabolism

Isoleucine biosynthesis, pyruvate => 2-oxobutanoate (module M00535, partly present):
1) Pyruvate => (R)-2-Methylmalate. Reaction R07399. No gene is listed for this step.
2) (R)-2-Methylmalate <=> 2-Methylmaleate. (R)-2-Methylmalate <=> 2-Methylmaleate + H2O (R03896, EC 4.2.1.35). Catalysed by 3-isopropylmalate/(R)-2-methylmalate dehydratase large subunit: leuC (DK419_04465), DK419_06610, leuC (DK419_14355); 3-isopropylmalate/(R)-2-methylmalate dehydratase small subunit: leuD (DK419_07970), leuD (DK419_14350).
3) 2-Methylmaleate <=> D-erythro-3-Methylmalate. 2-Methylmaleate + H2O <=> D-erythro-3-Methylmalate (R03898, EC 4.2.1.35). Catalysed by 3-isopropylmalate/(R)-2-methylmalate dehydratase large subunit: leuC, DK419_06610; 3-isopropylmalate/(R)-2-methylmalate dehydratase small subunit: leuD.
4) D-erythro-3-Methylmalate <=> 2-Oxobutanoate. 2-Oxobutanoate + CO2 + NADH + H+ <=> D-erythro-3-Methylmalate + NAD+ (R00994, EC 1.1.1.85). Catalysed by 3-isopropylmalate dehydrogenase: leuB (DK419_21025).

Further reactions:
* Pyruvate => Parapyruvate. Parapyruvate <=> 2 Pyruvate (R00008, EC 4.1.3.17). Catalysed by 4-hydroxy-4-methyl-2-oxoglutarate aldolase: DK419_09505.
* Pyruvate => (S)-2-Acetolactate. (S)-2-Acetolactate + CO2 <=> 2 Pyruvate (R00226, EC 2.2.1.6). Catalysed by acetolactate synthase I/II/III large subunit: DK419_01885, DK419_03705, DK419_14135, DK419_18115; acetolactate synthase I/III small subunit: DK419_18110.
* Propanoyl-CoA + Glyoxylate <=> L-erythro-3-Methylmalyl-CoA (R00934, EC 4.1.3.24). Catalysed by malyl-CoA/(S)-citramalyl-CoA lyase: DK419_14290, DK419_26925.
* L-erythro-3-Methylmalyl-CoA <=> 2-Methylfumaryl-CoA. L-erythro-3-Methylmalyl-CoA <=> 2-Methylfumaryl-CoA + H2O (R05076, EC 4.2.1.148). Catalysed by 2-methylfumaryl-CoA hydratase: DK419_24615.
* Itaconate <=> Itaconyl-CoA. ATP + Itaconate + CoA <=> ADP + Orthophosphate + Itaconyl-CoA (R02404, EC 6.2.1.5). Catalysed by succinyl-CoA synthetase alpha subunit: DK419_08460; succinyl-CoA synthetase beta subunit: DK419_08465.
* Itaconyl-CoA <=> Itaconate. Succinyl-CoA + Itaconate <=> Succinate + Itaconyl-CoA (R02407, EC 2.8.3.-). Catalysed by itaconate CoA-transferase: DK419_03800.
* (3S)-Citramalyl-CoA <=> Pyruvate. (3S)-Citramalyl-CoA <=> Acetyl-CoA + Pyruvate (R00237, EC 4.1.3.25). Catalysed by malyl-CoA/(S)-citramalyl-CoA lyase: DK419_14290, DK419_26925.
* (S)-2-Methylmalate <=> (3S)-Citramalyl-CoA. Succinyl-CoA + (S)-2-Methylmalate <=> Succinate + (3S)-Citramalyl-CoA (R03154, EC 2.8.3.22). Catalysed by itaconate CoA-transferase: DK419_03800.
